Carbohydrate-active enzymes of one genome, by CAZy family (locus or protein name [GenBank protein]).
Glycoside Hydrolases (GH) in 40 proteins; GlycosylTransferases (GT) in 42 proteins; Polysaccharide Lyases (PL) in 3 proteins; Carbohydrate Esterases (CE) in 3 proteins; Auxiliary Activitys (AA) in 2 proteins; Carbohydrate-Binding Modules (CBM) in 11 proteins

GH3
  LOY63_07355 (BglX) [UZE30543.1]
  LOY63_19015 (NagZ) [UZE32000.1]
GH8
  LOY63_05190 (BcsZ) [UZE30132.1]
GH10
  LOY63_10820 [UZE31181.1]
GH13
  LOY63_15970 (TreS) [UZE31967.1]
  LOY63_15975 [UZE26890.1]
  LOY63_22875 (TreC) [UZE28149.1]
  LOY63_15945 [UZE26885.1]
GH15
  LOY63_18500 [UZE27345.1]
GH17
  LOY63_07505 [UZE30573.1]
GH17+GT2
  LOY63_05865 [UZE30262.1]
GH19
  LOY63_06895 [UZE30458.1]
  LOY63_06185 [UZE30322.1]
GH23
  LOY63_07785 [UZE30623.1]
  LOY63_08115 [UZE30685.1]
  LOY63_25905 [UZE28695.1]
  LOY63_05495 (MltF) [UZE30189.1]
  LOY63_19080 [UZE27449.1]
GH23+CBM50+CBM50
  LOY63_18785 [UZE27396.1]
GH25
  LOY63_16405 [UZE26971.1]
GH28+CE8
  LOY63_13640 [UZE31711.1]
GH33
  LOY63_11780 [UZE31360.1]
GH39
  LOY63_19140 [UZE27460.1]
GH50
  LOY63_22345 [UZE28050.1]
GH73
  LOY63_20155 (FlgJ) [UZE27655.1]
GH77
  LOY63_15940 (MalQ) [UZE26884.1]
GH102
  LOY63_26205 [UZE28753.1]
GH103
  LOY63_03510 (MltB) [UZE29827.1]
  LOY63_03545 [UZE29834.1]
GH186
  LOY63_01840 [UZE31859.1]
  LOY63_13745 [UZE31732.1]
GHnc
  LOY63_13540 [UZE31692.1]
  LOY63_10090 [UZE31048.1]
  LOY63_13155 [UZE31618.1]
  LOY63_15490 [UZE26800.1]
  LOY63_08380 (MltG) [UZE30733.1]
  LOY63_03515 [UZE29828.1]
GT2
  LOY63_13890 (ArnC) [UZE31758.1]
  LOY63_04305 [UZE29969.1]
  LOY63_02205 [UZE29583.1]
  LOY63_23110 (Alg8) [UZE32035.1]
  LOY63_01845 (MdoH) [UZE29515.1]
  LOY63_26875 (BcsA) [UZE28884.1]
  LOY63_05180 (BcsA) [UZE30130.1]
  LOY63_02385 [UZE29618.1]
  LOY63_18180 [UZE31991.1]
  LOY63_20110 [UZE27647.1]
  LOY63_16890 [UZE27062.1]
  LOY63_19170 [UZE27466.1]
GT2+GT2
  LOY63_20140 [UZE27652.1]
GT4
  LOY63_02380 [UZE29617.1]
  LOY63_04260 [UZE29961.1]
  LOY63_02340 [UZE29610.1]
  LOY63_04295 [UZE29967.1]
  LOY63_04290 [UZE29966.1]
  LOY63_04285 [UZE29965.1]
  LOY63_23460 [UZE28259.1]
  LOY63_19150 [UZE27462.1]
  LOY63_19135 [UZE27459.1]
  LOY63_19145 [UZE27461.1]
GT5
  LOY63_15930 (GlgA) [UZE26882.1]
GT9
  LOY63_02335 (RfaC) [UZE29609.1]
  LOY63_02330 (WaaF) [UZE29608.1]
GT19
  LOY63_06330 (LpxB) [UZE30349.1]
GT28
  LOY63_04915 (MurG) [UZE30079.1]
GT30
  LOY63_02430 (WaaA) [UZE29627.1]
GT35
  LOY63_01720 [UZE29493.1]
GT51
  LOY63_02000 [UZE29544.1]
  LOY63_26470 (MtgA) [UZE28805.1]
  LOY63_24255 (MrcB) [UZE28397.1]
GT83
  LOY63_13875 (ArnT) [UZE31755.1]
  LOY63_13330 (ArnT) [UZE31650.1]
GT104
  LOY63_08725 (EarP) [UZE30795.1]
GT119
  LOY63_04910 (FtsW) [UZE31888.1]
  LOY63_03505 (RodA) [UZE31872.1]
GT121
  LOY63_02390 [UZE29619.1]
GTnc
  LOY63_15485 [UZE26799.1]
  LOY63_20085 (PseG) [UZE27642.1]
PL4
  LOY63_17035 [UZE27087.1]
PL5
  LOY63_23140 [UZE32036.1]
PL7
  LOY63_26140 [UZE28740.1]
CE4
  LOY63_19700 (PuuE) [UZE27568.1]
CE11
  LOY63_04945 (LpxC) [UZE30084.1]
AA10+CBM73
  LOY63_02060 [UZE31861.1]
  LOY63_25895 [UZE28693.1]
CBM5+CBM5
  LOY63_18515 [UZE27348.1]
CBM48+GH13
  LOY63_15955 (GlgX) [UZE26887.1]
  LOY63_15965 (GlgB) [UZE26889.1]
  LOY63_15935 (TreZ) [UZE26883.1]
CBM50
  LOY63_00100 [UZE29195.1]
  LOY63_06415 [UZE30364.1]
  LOY63_01290 (LysM) [UZE29418.1]
  LOY63_02570 [UZE29654.1]

Name of this entry: Pseudomonas asplenii B21-058.